One subsystem of Path2Models BMID000000141074, a genome-scale metabolic model of Ornithorhynchus anatinus: 10 reactions and 13 genes.
The model assigns no subsystems; reactions are grouped by the KEGG pathway of their KEGG reaction, so a group may be only a fragment of its pathway. Arrows are two-way because the pipeline did not curate directions.

1. MNXR16397_i, EC 2.4.99.4
   CMP-N-acetyl-beta-neuraminate + MNXM6481 <-> MNXM13384 + CMP  (intracellular)
   Genes: ST3GAL2 or ST3GAL1

2. MNXR59981_i
   UDP + MNXM6481 <-> UDP-alpha-D-galactose + N-acetyl-beta-D-galactosaminyl-(1->3)-alpha-D-galactosyl-(1->4)-beta-D-galactosyl-(1->4)-beta-D-glucosyl-(1<->1)-ceramide  (intracellular)
   Genes: B3GALT5

3. alpha-N-Acetyl-D-galactosaminide N-acetylgalactosaminohydrolase, EC 3.2.1.49
   H2O + N-acetyl-alpha-D-galactosaminyl-(1->3)-N-acetyl-beta-D-galactosaminyl-(1->3)-alpha-D-galactosyl-(1->4)-beta-D-galactosyl-(1->4)-beta-D-glucosyl-(1<->1)-ceramide <-> N-acetyl-D-galactosamine + N-acetyl-beta-D-galactosaminyl-(1->3)-alpha-D-galactosyl-(1->4)-beta-D-galactosyl-(1->4)-beta-D-glucosyl-(1<->1)-ceramide  (intracellular)
   Genes: NAGA

4. Trihexosylceramide N-acetylhexosaminohydrolase, EC 3.2.1.52
   H2O + N-acetyl-beta-D-galactosaminyl-(1->3)-alpha-D-galactosyl-(1->4)-beta-D-galactosyl-(1->4)-beta-D-glucosyl-(1<->1)-ceramide <-> N-acetyl-D-galactosamine + alpha-D-galactosyl-(1->4)-beta-D-galactosyl-(1->4)-D-glucosyl-(1<->1)-ceramide  (intracellular)
   Genes: HEXB or HEXA

5. UDP-galactose:lactosylceramide 4II-alpha-D-galactosyltransferase, EC 2.4.1.228
   lactosyl-N-acylsphingosine + UDP-alpha-D-galactose <-> H(+) + UDP + alpha-D-galactosyl-(1->4)-beta-D-galactosyl-(1->4)-D-glucosyl-(1<->1)-ceramide  (intracellular)
   Genes: A4GALT

6. Trihexosylceramide galactohydrolase, EC 3.2.1.22, 3.2.1.47
   lactosyl-N-acylsphingosine + D-galactopyranose <-> H2O + alpha-D-galactosyl-(1->4)-beta-D-galactosyl-(1->4)-D-glucosyl-(1<->1)-ceramide  (intracellular)
   Genes: GLA

7. UDP-N-Acetyl-D-galactosamine:D-galactosyl-1,4-D-galactosyl-1,4--D-glucosylceramide beta-N-acetyl-D-galactosaminyltransferase, EC 2.4.1.79
   H(+) + UDP + N-acetyl-beta-D-galactosaminyl-(1->3)-alpha-D-galactosyl-(1->4)-beta-D-galactosyl-(1->4)-beta-D-glucosyl-(1<->1)-ceramide <-> alpha-D-galactosyl-(1->4)-beta-D-galactosyl-(1->4)-D-glucosyl-(1<->1)-ceramide + UDP-N-acetyl-alpha-D-galactosamine  (intracellular)
   Genes: B3GALNT1

8. UDP-N-acetyl-D-galactosamine:N-acetyl-D-galactosaminyl-1,3-D-galactosyl-1,4-D-galactosyl-1,4-D-glucosylceramide alpha-N-acetylgalactosaminyltransferase, EC 2.4.1.88
   H(+) + UDP + N-acetyl-alpha-D-galactosaminyl-(1->3)-N-acetyl-beta-D-galactosaminyl-(1->3)-alpha-D-galactosyl-(1->4)-beta-D-galactosyl-(1->4)-beta-D-glucosyl-(1<->1)-ceramide <-> UDP-N-acetyl-alpha-D-galactosamine + N-acetyl-beta-D-galactosaminyl-(1->3)-alpha-D-galactosyl-(1->4)-beta-D-galactosyl-(1->4)-beta-D-glucosyl-(1<->1)-ceramide  (intracellular)
   Genes: GBGT1

9. MNXR59957_i, EC 2.4.1.152
   GDP-beta-L-fucose(2-) + MNXM9311 <-> MNXM13375 + GDP(2-)  (intracellular)
   Genes: FUT9

10. galactoside 2-alpha-L-fucosyltransferase / xyloglucan alpha-(1,2)-fucosyltransferase (FUT1) (FT1), EC 2.4.1.69
   GDP-beta-L-fucose(2-) + MNXM6481 <-> MNXM13344 + GDP(2-)  (intracellular)
   Genes: LOC100085980 or LOC100681084

Subsystem: Glycosphingolipid biosynthesis - globo series